Propanoate degradation in Nocardioides jishulii

Class: Organic acid metabolism. Proteins placed by automatic annotation (unreviewed entries).

Member: aconitate hydratase (EC 4.2.1.3). Genes: FC770_13455 (A0A4V5TK10)
  citrate = D-threo-isocitrate [RHEA:10336]
Member: 3-isopropylmalate dehydratase (EC 4.2.1.33). Genes: leuC (FC770_12015, A0A4U2YL45)
  (2R,3S)-3-isopropylmalate = (2S)-2-isopropylmalate [RHEA:32287]
